CTP biosynthesis via de novo pathway in Mycobacterium simiae

Class: Pyrimidine metabolism. Proteins placed by automatic annotation (unreviewed entries).

Sub-pathway: UDP from UMP (UMPK route)
Step 1 of 1: UMP kinase (EC 2.7.4.22). Genes: pyrH (B5M45_22975, A0A1X0XVL1), pyrH (F0Q45_02635, A0A5B1BSF3)
  UMP + ATP = UDP + ADP [RHEA:24400]

Sub-pathway: CTP from UDP
Step 2 of 2: CTP synthase (glutamine hydrolyzing) (EC 6.3.4.2). Genes: pyrG (B5M45_19550, A0A1X0XXW9)
  UTP + L-glutamine + ATP + H2O = CTP + L-glutamate + ADP + phosphate + 2 H(+) [RHEA:26426]
  L-glutamine + H2O = L-glutamate + NH4(+) [RHEA:15889]
  UTP + NH4(+) + ATP = CTP + ADP + phosphate + 2 H(+) [RHEA:16597]
Step 2 of 2: CTP synthase (glutamine hydrolyzing) (EC 6.3.4.2). Genes: pyrG (F0Q45_14160, A0A5B1BP68)
  UTP + L-glutamine + ATP + H2O = CTP + L-glutamate + ADP + phosphate + 2 H(+) [RHEA:26426]
  UTP + NH4(+) + ATP = CTP + ADP + phosphate + 2 H(+) [RHEA:16597]
  L-glutamine + H2O = L-glutamate + NH4(+) [RHEA:15889]
